Beta oxidation of di-unsaturated fatty acids (n-6) (mitochondrial) in Rhinopithecus roxellana
Subsystem of 61622 (GEMsforTrophicLevels), a genome-scale metabolic model of Rhinopithecus roxellana. It holds 19 reactions and 15 genes.

reaction | equation | compartment | EC | gene rule | PMID
HMR_3275 | FAD + linoleoyl-CoA -> FADH2 + trans,cis,cis-2,9,12-octadecatrienoyl-CoA | mitochondria | 1.3.8.7, 1.3.8.8, 1.3.8.9, 1.3.99.- | ACADL or ACADM or ACAD9 or ACADVL | 8973539, 10407780, 11356167
HMR_3277 | H2O + trans,cis,cis-2,9,12-octadecatrienoyl-CoA -> (3S)-3-hydroxylinoleoyl-CoA | mitochondria | 4.2.1.17 | HADHA and EHHADH and ECHS1 | 9920399, 10407780, 7923814, 9568246
HMR_3278 | (3S)-3-hydroxylinoleoyl-CoA + NAD+ -> 3-oxolinoleoyl-CoA + H+ + NADH | mitochondria | 1.1.1.35, 1.1.1.211 | HSD17B10 and HADHA and HADH | 7846063
HMR_3279 | 3-oxolinoleoyl-CoA + CoA -> acetyl-CoA + cis,cis-palmito-7,10-dienoyl-CoA | mitochondria | 2.3.1.16, 1.1.1.211 | HADHB and HADHA and ACAA2 | 10407780, 9920399, 7923814, 9568246
HMR_3280 | cis,cis-palmito-7,10-dienoyl-CoA + FAD -> FADH2 + trans,cis,cis-2,7,10-hexadecatrienoyl-CoA | mitochondria | 1.3.8.7, 1.3.8.8, 1.3.8.9, 1.3.99.- | ACADL or ACADM or ACAD9 or ACADVL | 8973539, 10407780, 11356167
HMR_3281 | H2O + trans,cis,cis-2,7,10-hexadecatrienoyl-CoA -> (3S)-3-hydroxy-cis,cis-palmito-7,10-dienoyl-CoA | mitochondria | 4.2.1.17 | HADHA and EHHADH and ECHS1 | 9920399, 9568246, 7923814, 10407780, 7775433
HMR_3282 | (3S)-3-hydroxy-cis,cis-palmito-7,10-dienoyl-CoA + NAD+ -> 3-oxo-cis,cis-7,10-hexadecadienoyl-CoA + H+ + NADH | mitochondria | 1.1.1.35, 1.1.1.211 | HSD17B10 and HADHA and HADH | 10407780, 7775433
HMR_3283 | 3-oxo-cis,cis-7,10-hexadecadienoyl-CoA + CoA -> acetyl-CoA + cis,cis-myristo-5,8-dienoyl-CoA | mitochondria | 2.3.1.16, 1.1.1.211 | HADHB and HADHA and ACAA2 | 10407780, 9568246, 7923814, 9920399, 7775433
HMR_3284 | cis,cis-myristo-5,8-dienoyl-CoA + FAD -> FADH2 + trans-2-cis,cis-5,8-tetradecatrienoyl-CoA | mitochondria | 1.3.8.7, 1.3.8.8, 1.3.8.9, 1.3.99.- | ACADL or ACADM or ACAD9 or ACADVL | 8973539, 10407780, 11356167
HMR_3285 | H2O + trans-2-cis,cis-5,8-tetradecatrienoyl-CoA -> 3(S)-hydroxy-(5Z,8Z)-tetradecadienoyl-CoA | mitochondria | 4.2.1.17 | HADHA and EHHADH and ECHS1 | -
HMR_3286 | 3(S)-hydroxy-(5Z,8Z)-tetradecadienoyl-CoA + NAD+ -> 3-oxo-cis,cis-5,8-tetradecadienoyl-CoA + H+ + NADH | mitochondria | 1.1.1.35, 1.1.1.211 | HSD17B10 and HADHA and HADH | -
HMR_3287 | 3-oxo-cis,cis-5,8-tetradecadienoyl-CoA + CoA -> acetyl-CoA + cis,cis-3,6-dodecadienoyl-CoA | mitochondria | 2.3.1.16, 1.1.1.211 | HADHB and HADHA and ACAA2 | -
HMR_3288 | cis,cis-3,6-dodecadienoyl-CoA -> trans,cis-lauro-2,6-dienoyl-CoA | mitochondria | 5.3.3.8, 5.3.3.- | ECI2 or ECI1 or EHHADH | 10407780
HMR_3290 | H2O + trans,cis-lauro-2,6-dienoyl-CoA -> (3S)-3-hydroxydodec-cis-6-enoyl-CoA | mitochondria | 4.2.1.17 | HADHA and EHHADH and ECHS1 | 9920399, 10407780, 7923814, 9568246
HMR_3292 | (3S)-3-hydroxydodec-cis-6-enoyl-CoA + NAD+ -> 3-oxolaur-6-cis-enoyl-CoA + H+ + NADH | mitochondria | 1.1.1.35, 1.1.1.211 | HSD17B10 and HADHA and HADH | -
HMR_3293 | 3-oxolaur-6-cis-enoyl-CoA + CoA -> 4-cis-decenoyl-CoA + acetyl-CoA | mitochondria | 2.3.1.16, 1.1.1.211 | HADHB and HADHA and ACAA2 | 7923814, 9920399, 10407780, 9568246
HMR_3294 | 4-cis-decenoyl-CoA + FAD -> 2-trans-4-cis-decadienoyl-CoA + FADH2 | mitochondria | 1.3.8.7, 1.3.8.8, 1.3.8.9, 1.3.99.- | ACADL or ACADM or ACAD9 or ACADVL | 8973539, 10407780, 11356167
2, 4-Dienoyl Coenzyme A Reductase (NADPH) | 2-trans-4-cis-decadienoyl-CoA + H+ + NADH -> NAD+ + trans-3-decenoyl-CoA | mitochondria | 1.3.1.34 | DECR2 or DECR1 | 7775433, 11356164
HMR_3298 | (2E)-decenoyl-CoA <-> trans-3-decenoyl-CoA | mitochondria | 5.3.3.8 | ECI2 or ECI1 | 11356164, 7775433

Genes: ACADL, ACADM, ACAD9, ACADVL, HADHA, EHHADH, ECHS1, HSD17B10, HADH, HADHB, ACAA2, ECI2, ECI1, DECR2, DECR1